One subsystem of 74940 (GEMsforTrophicLevels), a genome-scale metabolic model of Oncorhynchus tshawytscha: 77 reactions and 50 genes.

reaction | equation | compartment | EC | gene rule | PMID
HMR_0709 | H2O + palmitoyl-CoA -> CoA + H+ + palmitate | peroxisome | 3.1.2.2, 3.1.2.22 | ppt1 or ENSOTSG00005009862 or acot7 or ENSOTSG00005027398 or LOC112236707 or LOC112229908 or ENSOTSG00005032993 or LOC112229952 or ENSOTSG00005039248 or LOC112247000 | 10092594, 6151837
HMR_2172 | dodecanoyl-[ACP] + H2O -> [ACP] + H+ + lauric acid | cytosol | 3.1.2.14, 3.1.2.21 | LOC112224492 or olah or LOC121841053 | -
HMR_2150 | [ACP] + acetyl-CoA -> acetyl-[ACP] + CoA | cytosol | 2.3.1.85 | LOC112224492 or LOC121841053 | 11750882, 4452359, 6137188, 7567999, 7834997, 8962082
HMR_2151 | [ACP] + malonyl-CoA -> CoA + malonyl-[ACP] | cytosol | 2.3.1.85, 2.3.1.39 | LOC112267812 or LOC112224492 or ENSOTSG00005012550 or LOC112234240 or LOC121841053 or ENSOTSG00005037896 or ENSOTSG00005037897 | 11750882, 12882974, 4452359, 6137188, 7567999, 7834997, 8962082
3-Oxoacyl-Acp Synthase, Mitochondrial Polyunsaturated Fatty Acid Biosynthesis | H+ + hexadecanoyl-[ACP] + malonyl-[ACP] -> [ACP] + CO2 + 3-Oxostearoyl-ACP | cytosol | 2.3.1.85 | oxsm | 11750882, 4452359, 6137188, 7567999, 7834997, 8962082
Fatty Acid Synthase Polyunsaturated Fatty Acid Biosynthesis | H+ + NADPH + 3-Oxostearoyl-ACP -> NADP+ + 3-Hydroxystearoyl-ACP | cytosol | 2.3.1.85 | LOC112224492 or LOC121841053 | 11750882, 4452359, 6137188, 7567999, 7834997, 8962082
Fatty Acid Synthase Polyunsaturated Fatty Acid Biosynthesis | 3-Hydroxystearoyl-ACP -> H2O + (2E)-Octadecenoyl-ACP | cytosol | 2.3.1.85 | LOC112224492 or LOC121841053 | 7567999
Fatty Acid Synthase Polyunsaturated Fatty Acid Biosynthesis | H+ + NADPH + (2E)-Octadecenoyl-ACP -> NADP+ + Stearoyl-ACP | cytosol | 2.3.1.85 | LOC112224492 or LOC121841053 | 7567999
Oleoyl-Acp Hydrolase | H2O + Stearoyl-ACP -> [ACP] + H+ + stearate | cytosol | 2.3.1.85 | olah | 7567999
HMR_2177 | H2O + tetradecanoyl-[ACP] -> [ACP] + H+ + myristic acid | cytosol | 3.1.2.14, 2.3.1.85 | LOC112224492 or olah or LOC121841053 | -
HMR_2182 | H2O + hexadecanoyl-[ACP] -> [ACP] + H+ + palmitate | cytosol | 3.1.2.14, 2.3.1.85 | LOC112224492 or olah or LOC121841053 | 7567999
Fas180 | 3 H+ + malonyl-CoA + 2 NADPH + palmitate -> CO2 + CoA + H2O + 2 NADP+ + stearate | cytosol | 2.7.1.91 | - | 22041191
HMR_2248 | H2O + tridecanoyl-[ACP] -> [ACP] + H+ + tridecylic acid | cytosol | 3.1.2.14, 2.3.1.85 | LOC112224492 or olah or LOC121841053 | -
HMR_2253 | H2O + pentadecanoyl-[ACP] -> [ACP] + H+ + pentadecylic acid | cytosol | 3.1.2.14, 2.3.1.85 | LOC112224492 or olah or LOC121841053 | -
HMR_2258 | H2O + heptadecanoyl-[ACP] -> [ACP] + H+ + margaric acid | cytosol | 3.1.2.14, 2.3.1.85 | LOC112224492 or olah or LOC121841053 | -
Fatty Acyl Coenzyme A Desaturase (N-C18:2CoA -> N-C18:3CoA) | H+ + linolenoyl-CoA + NADH + O2 -> (6Z,9Z,12Z,15Z)-octadecatetraenoyl-CoA + 2 H2O + NAD+ | cytosol | 1.14.19.1 | ENSOTSG00005024458 | -
Fatty-Acyl Coenzyme A Elongation (N-C20:4CoA) | (6Z,9Z,12Z,15Z)-octadecatetraenoyl-CoA + 5 H+ + malonyl-CoA + 4 NADPH + O2 -> (8Z,11Z,14Z,17Z)-eicosatetraenoyl-CoA + CO2 + CoA + 3 H2O + 4 NADP+ | cytosol | 2.3.1.86 | elovl2 or ENSOTSG00005012627 or elovl5 or ENSOTSG00005027945 or LOC112256329 or elovl6 or ENSOTSG00005047490 | 11138005, 15189125
Fatty Acyl Coenzyme A Desaturase (N-C20:4CoA -> N-C20:5CoA) | (8Z,11Z,14Z,17Z)-eicosatetraenoyl-CoA + H+ + NADH + O2 -> (5Z,8Z,11Z,14Z,17Z)-eicosapentaenoyl-CoA + 2 H2O + NAD+ | cytosol | 1.14.19.1 | ENSOTSG00005020037 | -
Fatty-Acyl Coenzyme A Elongation (N-C20:5CoA) | (5Z,8Z,11Z,14Z,17Z)-eicosapentaenoyl-CoA + 5 H+ + malonyl-CoA + 4 NADPH + O2 -> (7Z,10Z,13Z,16Z,19Z)-docosapentaenoyl-CoA + CO2 + CoA + 3 H2O + 4 NADP+ | cytosol | 2.3.1.86 | elovl2 or ENSOTSG00005012627 or elovl5 or ENSOTSG00005027945 or LOC112256329 or elovl6 or ENSOTSG00005047490 | 11138005, 15189125
Fatty Acyl Coenzyme A Desaturase (N-C18:2CoA -> N-C18:3CoA) | H+ + linoleoyl-CoA + NADH + O2 -> gamma-linolenoyl-CoA + 2 H2O + NAD+ | cytosol | 1.14.99.25 | ENSOTSG00005020037 or ENSOTSG00005024458 | -
Fatty-Acyl Coenzyme A Elongation (N-C18:3CoA) | gamma-linolenoyl-CoA + 5 H+ + malonyl-CoA + 4 NADPH + O2 -> CO2 + CoA + dihomo-gamma-linolenoyl-CoA + 3 H2O + 4 NADP+ | cytosol | 2.3.1.86 | elovl2 or ENSOTSG00005012627 or elovl5 or ENSOTSG00005027945 or LOC112256329 or elovl6 or ENSOTSG00005047490 | 11138005, 15189125
Fatty Acyl Coenzyme A Desaturase (N-C20:3CoA -> N-C20:4CoA) | dihomo-gamma-linolenoyl-CoA + H+ + NADH + O2 -> arachidonyl-CoA + 2 H2O + NAD+ | cytosol | 1.14.19.1 | ENSOTSG00005020037 | -
Fatty-Acyl Coenzyme A Elongation (N-C20:4CoA) | arachidonyl-CoA + 5 H+ + malonyl-CoA + 4 NADPH + O2 -> (7Z,10Z,13Z,16Z)-docosatetraenoyl-CoA + CO2 + CoA + 3 H2O + 4 NADP+ | cytosol | 2.3.1.86 | elovl2 or ENSOTSG00005012627 or elovl5 or ENSOTSG00005027945 or LOC112256329 or elovl6 or ENSOTSG00005047490 | 11138005, 15189125
Fatty Acyl Coenzyme A Desaturase (N-C22:4CoA -> N-C22:5CoA) | H+ + NADH + O2 + (7Z,10Z,13Z,16Z)-docosatetraenoyl-CoA -> (4Z,7Z,10Z,13Z,16Z)-docosapentaenoyl-CoA + 2 H2O + NAD+ | peroxisome | 1.14.19.1 | - | -
Fatty Acyl Coenzyme A Desaturase (N-C22:5CoA -> N-C22:6CoA) | H+ + NADH + O2 + (7Z,10Z,13Z,16Z,19Z)-docosapentaenoyl-CoA -> (4Z,7Z,10Z,13Z,16Z,19Z)-docosahexaenoyl-CoA + 2 H2O + NAD+ | peroxisome | 1.14.19.1 | - | -
Fatty Acyl Coenzyme A Synthase (N-C8:0CoA), Lumped Reaction | acetyl-CoA + 9 H+ + 3 malonyl-CoA + 6 NADPH -> 3 CO2 + 3 CoA + 3 H2O + 6 NADP+ + octanoyl-CoA | cytosol | 2.3.1.86 | LOC112224492 or LOC121841053 | 11756679, 15507492, 2669958
Fatty Acyl Coenzyme A Synthase (N-C10:0CoA) | 3 H+ + malonyl-CoA + 2 NADPH + octanoyl-CoA -> CO2 + CoA + decanoyl-CoA + H2O + 2 NADP+ | cytosol | 2.3.1.86 | - | 11756679, 15507492, 2669958
Fatty-Acyl Coenzyme A Synthase (N-C12:0CoA) | decanoyl-CoA + 3 H+ + malonyl-CoA + 2 NADPH -> CO2 + CoA + H2O + lauroyl-CoA + 2 NADP+ | cytosol | 2.3.1.86 | - | 11756679, 15507492
Fatty-Acyl Coenzyme A Synthase (N-C14:0CoA) | 3 H+ + lauroyl-CoA + malonyl-CoA + 2 NADPH -> CO2 + CoA + H2O + myristoyl-CoA + 2 NADP+ | cytosol | 2.3.1.86 | - | 11756679, 15507492, 2669958
Fatty-Acyl Coenzyme A Synthase (N-C16:0CoA) | 3 H+ + malonyl-CoA + myristoyl-CoA + 2 NADPH -> CO2 + CoA + H2O + 2 NADP+ + palmitoyl-CoA | cytosol | 2.3.1.86 | - | 11756679, 15507492, 2669958
Palmitoyl Coenzyme A Desaturase (N-C16:0CoA -> N-C16:1CoA) | H+ + NADH + O2 + palmitoyl-CoA -> 2 H2O + NAD+ + palmitoleoyl-CoA | cytosol | 1.14.19.1 | ENSOTSG00005001449 or ENSOTSG00005006924 or ENSOTSG00005012062 or ENSOTSG00005017931 or ENSOTSG00005035315 or ENSOTSG00005039036 | 14967823
RE3241 | H+ + malonyl-CoA + palmitoleoyl-CoA -> CO2 + CoA + 3-Oxo-Cis-9-Octadecenoyl Coenzyme A | cytosol | 2.3.1.16 | elovl2 or ENSOTSG00005012627 or elovl5 or ENSOTSG00005027945 or LOC112256329 or elovl6 or ENSOTSG00005047490 | 10970790
RE3242 | H+ + NADPH + 3-Oxo-Cis-9-Octadecenoyl Coenzyme A <-> NADP+ + 3(S)-Hydroxy-Cis-9-Octadecenoyl Coenzyme A | cytosol | 2.3.1.16 | - | 10970790
RE3243 | 3(S)-Hydroxy-Cis-9-Octadecenoyl Coenzyme A <-> H2O + Trans,Cis-2,9-Octadecadienoyl Coenzyme A | cytosol | 4.2.1.17 | - | 10970790, 11567032, 2114179
RE3244 | H+ + NADPH + Trans,Cis-2,9-Octadecadienoyl Coenzyme A <-> NADP+ + oleoyl-CoA | cytosol | 5.1.99.4 | - | 10970790
Fatty Acyl Coenzyme A Desaturase (N-C18:1CoA -> N-C18:2CoA) | H+ + NADH + O2 + oleoyl-CoA -> (6Z,9Z)-octadecadienoyl-CoA + 2 H2O + NAD+ | cytosol | 1.14.99.25 | ENSOTSG00005024458 | -
Fatty-Acyl Coenzyme A Synthase (N-C18:0CoA) | 3 H+ + malonyl-CoA + 2 NADPH + palmitoyl-CoA -> CO2 + CoA + H2O + 2 NADP+ + stearoyl-CoA | cytosol | 2.3.1.86 | - | 11756679, 15507492, 2669958
Stearoyl Coenzyme A Desaturase (N-C18:0CoA -> N-C18:1CoA) | H+ + NADH + O2 + stearoyl-CoA -> 2 H2O + NAD+ + oleoyl-CoA | cytosol | 1.14.19.1 | ENSOTSG00005001449 or ENSOTSG00005006924 or ENSOTSG00005012062 or ENSOTSG00005017931 or ENSOTSG00005035315 or ENSOTSG00005039036 | 14967823
Stearoyl Coenzyme A Desaturase (N-C18:0CoA -> N-C18:1CoA) | H+ + NADH + O2 + stearoyl-CoA -> 2 H2O + NAD+ + 11-Octadecenoyl Coenzyme A | cytosol | 1.14.19.1 | ENSOTSG00005001449 or ENSOTSG00005006924 or ENSOTSG00005012062 or ENSOTSG00005017931 or ENSOTSG00005035315 or ENSOTSG00005039036 | 14967823
Fatty Acyl Coenzyme A Desaturase (N-C18:1CoA -> N-C18:2CoA) | H+ + NADH + O2 + 11-Octadecenoyl Coenzyme A -> (6Z,9Z)-octadecadienoyl-CoA + 2 H2O + NAD+ | cytosol | 1.14.19.1 | ENSOTSG00005024458 | -
Stearoyl Coenzyme A Desaturase (N-C18:0CoA -> N-C18:1CoA) | H+ + NADH + O2 + stearoyl-CoA -> (2E)-octadecenoyl-CoA + 2 H2O + NAD+ | cytosol | 1.14.19.1 | ENSOTSG00005001449 or ENSOTSG00005006924 or ENSOTSG00005012062 or ENSOTSG00005017931 or ENSOTSG00005035315 or ENSOTSG00005039036 | 14967823
Fatty Acyl Coenzyme A Desaturase (N-C18:1CoA -> N-C18:2CoA) | (2E)-octadecenoyl-CoA + H+ + NADH + O2 -> (6Z,9Z)-octadecadienoyl-CoA + 2 H2O + NAD+ | cytosol | 1.14.99.25 | ENSOTSG00005024458 | -
Desaturation of Myristic Acid to 9-Tetradecenoic Acid | H+ + myristoyl-CoA + NADH + O2 -> 2 H2O + NAD+ + Tetradecenoyl Coenzyme A (N-C14:1) | cytosol | 1.14.19.1 | ENSOTSG00005024458 | -
B-Ketoacyl Synthetase (Palmitate, N-C16:0) | acetyl-CoA + 20 H+ + 7 malonyl-CoA + 14 NADPH -> 7 CO2 + 8 CoA + 6 H2O + 14 NADP+ + palmitate | cytosol | 2.3.1.85 | - | 11756679, 15507492, 2669958
(3R)-3-Hydroxytetradecanoyl-[Acyl-Carrier-Protein]:NADP+ Oxidoreductase Fatty Acid Biosynthesis | HMA + NADP+ -> 3-oxotetradecanoyl-[ACP] + H+ + NADPH | cytosol | 2.3.1.85 | LOC112224492 or LOC121841053 | 11750882, 4452359, 6137188, 7567999, 7834997, 8962082
Palmitoyl Coenzyme A Hydrolase | H2O + stearoyl-CoA <-> CoA + H+ + stearate | mitochondria | 3.1.2.2 | ENSOTSG00005009862 or acot7 or ENSOTSG00005027398 or LOC112236707 or ENSOTSG00005039248 or LOC112247000 | 10092594, 10578051, 16103133, 16940157, 9153233
Palmitoyl Coenzyme A Hydrolase | H2O + stearoyl-CoA <-> CoA + H+ + stearate | peroxisome | 3.1.2.2 | ENSOTSG00005009862 or acot8 or ENSOTSG00005027398 or LOC112236707 or LOC112247000 | 10092594, 10578051, 16103133, 16940157, 9153233
RE0569 | H+ + malonyl-CoA + eicosanoyl-CoA -> CO2 + CoA + 3-oxodocosanoyl-CoA | extracellular | - | ENSOTSG00005005180 or ENSOTSG00005021305 or ENSOTSG00005027818 or ENSOTSG00005031575 or ENSOTSG00005040434 or ENSOTSG00005040921 | 10479480
RE0572 | H+ + NADPH + (2E)-docosenoyl-CoA <-> NADP+ + docosanoyl-CoA | nucleus | 1.3.1.93 | LOC112256823 | 10479480
RE0573 | H+ + docosanoyl-CoA + malonyl-CoA -> CoA + CO2 + 3-oxotetracosanoyl-CoA | nucleus | 2.3.1.199 | ENSOTSG00005028224 or hirip3 | 10479480
Palmitoyl Coenzyme A Hydrolase | eicosanoyl-CoA + H2O <-> CoA + H+ + eicosanoate | mitochondria | 3.1.2.2 | ENSOTSG00005009862 or acot7 or ENSOTSG00005027398 or LOC112236707 or ENSOTSG00005039248 or LOC112247000 | 10092594, 10578051, 16103133, 16940157, 9153233
Palmitoyl Coenzyme A Hydrolase | eicosanoyl-CoA + H2O <-> CoA + H+ + eicosanoate | peroxisome | 3.1.2.2 | ENSOTSG00005009862 or acot8 or ENSOTSG00005027398 or LOC112236707 or LOC112247000 | 10092594, 10578051, 16103133, 16940157, 9153233
Palmitoyl Coenzyme A Hydrolase | docosanoyl-CoA + H2O <-> CoA + H+ + behenic acid | mitochondria | 3.1.2.2 | ENSOTSG00005009862 or acot7 or ENSOTSG00005027398 or LOC112236707 or ENSOTSG00005039248 or LOC112247000 | 10092594, 10578051, 16103133, 16940157, 9153233
Palmitoyl Coenzyme A Hydrolase | docosanoyl-CoA + H2O <-> CoA + H+ + behenic acid | peroxisome | 3.1.2.2 | ENSOTSG00005009862 or acot8 or ENSOTSG00005027398 or LOC112236707 or LOC112247000 | 10092594, 10578051, 16103133, 16940157, 9153233
Palmitoyl Coenzyme A Hydrolase | H2O + tetracosanoyl-CoA <-> CoA + H+ + lignocerate | mitochondria | 3.1.2.2 | ENSOTSG00005009862 or acot7 or ENSOTSG00005027398 or LOC112236707 or ENSOTSG00005039248 or LOC112247000 | 10092594, 10578051, 16103133, 16940157, 9153233
Palmitoyl Coenzyme A Hydrolase | H2O + tetracosanoyl-CoA <-> CoA + H+ + lignocerate | peroxisome | 3.1.2.2 | ENSOTSG00005009862 or acot8 or ENSOTSG00005027398 or LOC112236707 or LOC112247000 | 10092594, 10578051, 16103133, 16940157, 9153233
RE0580 | H+ + palmitoyl-CoA + malonyl-CoA -> CoA + CO2 + 3-oxooctadecanoyl-CoA | lysosome | 3.1.2.2 | ctsa | 10479480
RE0580 | H+ + malonyl-CoA + palmitoyl-CoA -> CO2 + CoA + 3-oxooctadecanoyl-CoA | endoplasmic reticulum | 3.1.2.2 | elovl2 or ENSOTSG00005012627 or elovl5 or LOC112226870 or ENSOTSG00005029910 or elovl1b or LOC112260539 or LOC112256329 or elovl6 or ENSOTSG00005047490 or LOC112250658 | 10479480
RE0581 | H+ + NADPH + 3-oxooctadecanoyl-CoA <-> NADP+ + 3-hydroxyoctadecanoyl-CoA | endoplasmic reticulum | 2.7.4.9 | LOC112226870 or ENSOTSG00005029910 or elovl1b or LOC112260539 or LOC112250658 | 10479480
RE0582 | 3-hydroxyoctadecanoyl-CoA <-> H2O + (2E)-octadecenoyl-CoA | nucleus | 2.7.4.9 | ENSOTSG00005028224 or hirip3 | 10479480
RE3241 | H+ + malonyl-CoA + palmitoleoyl-CoA -> CO2 + CoA + 3-Oxo-Cis-9-Octadecenoyl Coenzyme A | endoplasmic reticulum | 2.3.1.16 | elovl2 or ENSOTSG00005012627 or elovl5 or LOC112226870 or ENSOTSG00005029910 or elovl1b or LOC112260539 or LOC112256329 or elovl6 or ENSOTSG00005047490 or LOC112250658 | 10970790
RE3242 | H+ + NADPH + 3-Oxo-Cis-9-Octadecenoyl Coenzyme A <-> NADP+ + 3(S)-Hydroxy-Cis-9-Octadecenoyl Coenzyme A | endoplasmic reticulum | 4.2.1.17 | LOC112226870 or ENSOTSG00005029910 or elovl1b or LOC112260539 or LOC112250658 | 10970790
RE3243 | 3(S)-Hydroxy-Cis-9-Octadecenoyl Coenzyme A <-> H2O + Trans,Cis-2,9-Octadecadienoyl Coenzyme A | endoplasmic reticulum | 4.2.1.17 | LOC112226870 or ENSOTSG00005029910 or elovl1b or LOC112260539 or LOC112250658 | 10970790, 11567032, 2114179
RE3244 | H+ + NADPH + Trans,Cis-2,9-Octadecadienoyl Coenzyme A <-> NADP+ + oleoyl-CoA | endoplasmic reticulum | - | LOC112226870 or ENSOTSG00005029910 or elovl1b or LOC112260539 or LOC112250658 | 10970790
RE3224 | H+ + malonyl-CoA + oleoyl-CoA -> CO2 + CoA + 3-oxo-11-cis-eicosenoyl-CoA | endoplasmic reticulum | - | elovl2 or ENSOTSG00005012627 or elovl5 or LOC112226870 or ENSOTSG00005029910 or elovl1b or LOC112260539 or LOC112256329 or elovl6 or ENSOTSG00005047490 or LOC112250658 | 10970790
RE3227 | H+ + NADPH + 3-oxo-11-cis-eicosenoyl-CoA <-> NADP+ + 3(S)-hydroxy-11-cis-eicosenoyl-CoA | endoplasmic reticulum | - | LOC112226870 or ENSOTSG00005029910 or elovl1b or LOC112260539 or LOC112250658 | 10970790
RE3228 | 3(S)-hydroxy-11-cis-eicosenoyl-CoA <-> H2O + trans,cis-2,11-eicosadienoyl-CoA | endoplasmic reticulum | - | LOC112226870 or ENSOTSG00005029910 or elovl1b or LOC112260539 or LOC112250658 | 10970790
RE3229 | H+ + NADPH + trans,cis-2,11-eicosadienoyl-CoA <-> (11Z)-eicosenoyl-CoA + NADP+ | endoplasmic reticulum | - | LOC112226870 or ENSOTSG00005029910 or elovl1b or LOC112260539 or LOC112250658 | 10970790
RE3225 | (11Z)-eicosenoyl-CoA + H+ + malonyl-CoA -> CO2 + CoA + 3-oxo-13cis-docosenoyl-CoA | endoplasmic reticulum | - | elovl2 or ENSOTSG00005012627 or elovl5 or LOC112226870 or ENSOTSG00005029910 or elovl1b or LOC112260539 or LOC112256329 or elovl6 or ENSOTSG00005047490 or LOC112250658 | 10970790
RE3230 | H+ + NADPH + 3-oxo-13cis-docosenoyl-CoA <-> NADP+ + 3(S)-hydroxy-13-cis-docosenoyl-CoA | endoplasmic reticulum | - | LOC112226870 or ENSOTSG00005029910 or elovl1b or LOC112260539 or LOC112250658 | 10970790
RE3231 | 3(S)-hydroxy-13-cis-docosenoyl-CoA <-> H2O + trans,cis-2,13-docosadienoyl-CoA | endoplasmic reticulum | - | LOC112226870 or ENSOTSG00005029910 or elovl1b or LOC112260539 or LOC112250658 | 10970790
RE3232 | H+ + NADPH + trans,cis-2,13-docosadienoyl-CoA <-> (13Z)-docosenoyl-CoA + NADP+ | endoplasmic reticulum | - | LOC112226870 or ENSOTSG00005029910 or elovl1b or LOC112260539 or LOC112250658 | 10970790
RE3226 | (13Z)-docosenoyl-CoA + H+ + malonyl-CoA -> CO2 + CoA + 3-oxo-cis-15-tetracosaenoyl-CoA | endoplasmic reticulum | - | elovl2 or ENSOTSG00005012627 or elovl5 or LOC112226870 or ENSOTSG00005029910 or elovl1b or LOC112260539 or LOC112256329 or elovl6 or ENSOTSG00005047490 or LOC112250658 | 10970790
RE3234 | H+ + NADPH + 3-oxo-cis-15-tetracosaenoyl-CoA <-> NADP+ + 3(S)-hydroxy-cis-15-tetracosaenoyl-CoA | endoplasmic reticulum | 1.1.1.35 | LOC112226870 or ENSOTSG00005029910 or elovl1b or LOC112260539 or LOC112250658 | 10970790
RE3235 | 3(S)-hydroxy-cis-15-tetracosaenoyl-CoA <-> H2O + trans,cis-2,15-tetracosadienoyl-CoA | endoplasmic reticulum | 1.1.1.35 | LOC112226870 or ENSOTSG00005029910 or elovl1b or LOC112260539 or LOC112250658 | 10970790
RE3236 | H+ + NADPH + trans,cis-2,15-tetracosadienoyl-CoA <-> (15Z)-tetracosenoyl-CoA + NADP+ | endoplasmic reticulum | - | LOC112226870 or ENSOTSG00005029910 or elovl1b or LOC112260539 or LOC112250658 | 10970790
3oxoacyl-acp reductase (c18:0) | H+ + NADPH + 3-Oxostearoyl-[acp] <-> NADP+ + (R)-3-Hydroxyoctadecanoyl-[acp] | cytosol | 1.1.1.100, 2.3.1.- | - | -

Genes: ppt1, ENSOTSG00005009862, acot7, ENSOTSG00005027398, LOC112236707, LOC112229908, ENSOTSG00005032993, LOC112229952, ENSOTSG00005039248, LOC112247000, LOC112224492, LOC121841053, LOC112267812, ENSOTSG00005012550, LOC112234240, ENSOTSG00005037896, ENSOTSG00005037897, olah, ENSOTSG00005001449, ENSOTSG00005006924, ENSOTSG00005012062, ENSOTSG00005017931, ENSOTSG00005035315, ENSOTSG00005039036, ENSOTSG00005024458, ENSOTSG00005020037, elovl2, ENSOTSG00005012627, elovl5, ENSOTSG00005027945, LOC112256329, elovl6, ENSOTSG00005047490, oxsm, acot8, ENSOTSG00005005180, ENSOTSG00005021305, ENSOTSG00005027818, ENSOTSG00005031575, ENSOTSG00005040434, ENSOTSG00005040921, LOC112256823, ENSOTSG00005028224, hirip3, ctsa, LOC112226870, ENSOTSG00005029910, elovl1b, LOC112260539, LOC112250658

Subsystem: Fatty acid biosynthesis